Pathway: Pyrimidine metabolism - Bifidobacterium adolescentis ATCC 15703
KEGG pathway bad00240
Organism: Bifidobacterium adolescentis ATCC 15703 (Prokaryotes > Bacteria > Actinomycetota > Bifidobacterium)
The steps and any description are KEGG's general ones. This genome's genes are matched to them by orthology.
Class: Metabolism > Nucleotide metabolism

De novo pyrimidine biosynthesis, glutamine (+ PRPP) => UMP (module M00051, complete in this genome)
1) L-Glutamine => Carbamoyl phosphate. 2 ATP + L-Glutamine + HCO3- + H2O <=> 2 ADP + Orthophosphate + L-Glutamate + Carbamoyl phosphate (R00575, EC 6.3.5.5). Catalysed by carbamoyl-phosphate synthase large subunit: carB (BAD_0536); carbamoyl-phosphate synthase small subunit: carA (BAD_0535).
2) Carbamoyl phosphate => N-Carbamoyl-L-aspartate. Carbamoyl phosphate + L-Aspartate <=> Orthophosphate + N-Carbamoyl-L-aspartate (R01397, EC 2.1.3.2). Catalysed by aspartate carbamoyltransferase catalytic subunit: pyrB (BAD_0759); aspartate carbamoyltransferase regulatory subunit: pyrI (BAD_0760).
3) N-Carbamoyl-L-aspartate <=> (S)-Dihydroorotate. (S)-Dihydroorotate + H2O <=> N-Carbamoyl-L-aspartate (R01993, EC 3.5.2.3). Catalysed by dihydroorotase: pyrC (BAD_0761).
4) (S)-Dihydroorotate <=> Orotate. (S)-Dihydroorotate + Quinone <=> Orotate + Hydroquinone (R01868, EC 1.3.5.2). Catalysed by dihydroorotate dehydrogenase: BAD_1334. Alternatively: (S)-Dihydroorotate + NAD+ <=> Orotate + H+ + NADH (R01869, EC 1.3.1.14). Catalysed by dihydroorotate dehydrogenase electron transfer subunit: pyrK (BAD_0763); dihydroorotate dehydrogenase (NAD+) catalytic subunit: pyrD (BAD_0764).
5) Orotate + 5-Phospho-alpha-D-ribose 1-diphosphate <=> Orotidine 5'-phosphate. Orotidine 5'-phosphate + Diphosphate <=> Orotate + 5-Phospho-alpha-D-ribose 1-diphosphate (R01870, EC 2.4.2.10). Catalysed by orotate phosphoribosyltransferase: pyrE (BAD_0765).
6) Orotidine 5'-phosphate => UMP. Orotidine 5'-phosphate <=> UMP + CO2 (R00965, EC 4.1.1.23). Catalysed by orotidine-5'-phosphate decarboxylase: BAD_0537, pyrF (BAD_0762).

Pyrimidine ribonucleotide biosynthesis, UMP => UDP/UTP,CDP/CTP (module M00052, partly present)
1) UMP <=> UDP. ATP + UMP <=> ADP + UDP (R00158, EC 2.7.4.22). Catalysed by uridylate kinase: pyrH (BAD_0783).
2) UDP <=> UTP. Reaction R00156. No gene is listed for this step.
3) UTP => CTP. ATP + UTP + Ammonia <=> ADP + Orthophosphate + CTP (R00571, EC 6.3.4.2). Catalysed by CTP synthase: pyrG (BAD_0709). Alternatively: ATP + UTP + L-Glutamine + H2O <=> ADP + Orthophosphate + CTP + L-Glutamate (R00573, EC 6.3.4.2). Catalysed by CTP synthase: pyrG.
4) CTP <=> CDP. Reaction R00570. No gene is listed for this step.

Pyrimidine deoxyribonucleotide biosynthesis, UDP => dTTP (module M00938, partly present)
1) UDP => dUDP. Reaction R02018. No gene is listed for this step.
2) dUDP <=> dUTP. Reaction R02331. No gene is listed for this step.
3) dUTP => dUMP. dUTP + H2O <=> dUMP + Diphosphate (R02100, EC 3.6.1.23). Catalysed by dUTP diphosphatase: dut (BAD_1003).
4) dUMP => dTMP. dUMP + 5,10-Methylenetetrahydrofolate <=> Dihydrofolate + dTMP (R02101, EC 2.1.1.45). Catalysed by thymidylate synthase: thyA (BAD_0388).
5) dTMP => dTDP. ATP + dTMP <=> ADP + dTDP (R02094, EC 2.7.4.9). Catalysed by dTMP kinase: BAD_0162.
6) dTDP <=> dTTP. Reaction R02093. No gene is listed for this step.

Further reactions
* Uracil => UMP. UMP + Diphosphate <=> Uracil + 5-Phospho-alpha-D-ribose 1-diphosphate (R00966, EC 2.4.2.9). Catalysed by uracil phosphoribosyltransferase: upp (BAD_0124).
* dUMP => dUDP. ATP + dUMP <=> ADP + dUDP (R02098, EC 2.7.4.9). Catalysed by dTMP kinase: BAD_0162.
* dTTP => dTMP. dTTP + H2O <=> dTMP + Diphosphate (R11323, EC 3.6.1.-). Catalysed by nucleoside triphosphate pyrophosphatase: BAD_1414.
* UTP => UMP. UTP + H2O <=> UMP + Diphosphate (R00662, EC 3.6.1.-). Catalysed by nucleoside triphosphate pyrophosphatase: BAD_1414.
* UTP => dUTP. UTP + Formate <=> dUTP + CO2 + H2O (R11635, EC 1.1.98.6). Catalysed by ribonucleoside-triphosphate reductase (formate): nrdD (BAD_1216).
* CTP => CMP. CTP + H2O <=> CMP + Diphosphate (R00515, EC 3.6.1.-). Catalysed by nucleoside triphosphate pyrophosphatase: BAD_1414.
* dCTP => dUTP. dCTP + H2O <=> dUTP + Ammonia (R02325, EC 3.5.4.13). Catalysed by dCTP deaminase: dcd (BAD_1580).
* CTP => dCTP. CTP + Formate <=> dCTP + CO2 + H2O (R11636, EC 1.1.98.6). Catalysed by ribonucleoside-triphosphate reductase (formate): nrdD.

Compounds on the reference map, across all species
UDP; DNA; RNA; CMP; CTP; L-Glutamine; UTP; Urea; beta-Alanine; UMP; Uracil; CDP; 5-Phospho-alpha-D-ribose 1-diphosphate; Carbamoyl phosphate; Thymine; Thymidine; 3-Oxopropanoate; dCMP; Orotate; Uridine; (S)-Dihydroorotate; dTDP; dTMP; dUMP; Cytosine; Malonate; 5,6-Dihydrouracil; N-Carbamoyl-L-aspartate; dCTP; dTTP; dUTP; Cytidine; Deoxyuridine; 2-Deoxy-D-ribose 1-phosphate; dCDP; Barbiturate; Deoxycytidine; 3',5'-Cyclic CMP; 3-Hydroxypropanoate; Orotidine 5'-phosphate; Pseudouridine 5'-phosphate; (R)-3-Amino-2-methylpropanoate; dUDP; 3'-UMP; Carbamate; Pseudouridine; Methylmalonate; 2',3'-Cyclic CMP; 2',3'-Cyclic UMP; 5-Methylcytosine; 3-Ureidopropionate; 5-Hydroxymethyldeoxycytidylate; 5-Methylbarbiturate; 3'-CMP; P1,P4-Bis(5'-uridyl) tetraphosphate; 2'-Deoxy-5-hydroxymethylcytidine-5'-diphosphate; 2'-Deoxy-5-hydroxymethylcytidine-5'-triphosphate; 3-Oxo-3-ureidopropanoate; (Z)-3-Ureidoacrylate peracid; (Z)-3-Peroxyaminoacrylate; Aminoacrylate; Ureidoacrylate; 3-Oxo-3-ureidoisobutyrate; (R)-5,6-Dihydrothymine; (R)-3-Ureidoisobutyrate; 3',5'-Cyclic UMP

Modules complete in this genome
* De novo pyrimidine biosynthesis, glutamine (+ PRPP) => UMP (M00051)

Related pathways
* Pentose phosphate pathway; Arginine biosynthesis; Alanine, aspartate and glutamate metabolism; Valine, leucine and isoleucine degradation
